Protein lipoylation via exogenous pathway in Atta colombica

Class: Protein modification. Proteins placed by automatic annotation (unreviewed entries).

Other members. Genes: ALC53_04613 (A0A195BKY1)
